Biotin biosynthesis in Bacteroides caecimuris

Class: Cofactor biosynthesis. Proteins placed by automatic annotation (unreviewed entries).

Sub-pathway: biotin from 7,8-diaminononanoate
Step 1 of 2: dethiobiotin synthase (EC 6.3.3.3). Genes: bioD (A4V03_11320, A0A1C7H0L8)
  (7R,8S)-7,8-diammoniononanoate + CO2 + ATP = (4R,5S)-dethiobiotin + ADP + phosphate + 3 H(+) [RHEA:15805]
  (7R,8S)-8-amino-7-(carboxyamino)nonanoate + ATP = (4R,5S)-dethiobiotin + ADP + phosphate + H(+) [RHEA:63684]
Step 2 of 2: biotin synthase (EC 2.8.1.6); adenosylmethionine--8-amino-7-oxononanoate transaminase (EC 2.6.1.62). Genes: bioB (A4V03_11300, A0A1C7H0D9)
  (4R,5S)-dethiobiotin + (sulfur carrier)-SH + 2 reduced [2Fe-2S]-[ferredoxin] + 2 S-adenosyl-L-methionine = (sulfur carrier)-H + biotin + 2 5'-deoxyadenosine + 2 L-methionine + 2 oxidized [2Fe-2S]-[ferredoxin] [RHEA:22060]
  (8S)-8-amino-7-oxononanoate + S-adenosyl-L-methionine = S-adenosyl-4-methylsulfanyl-2-oxobutanoate + (7R,8S)-7,8-diammoniononanoate [RHEA:16861]

Not placed at a step:
Member: malonyl-[acyl-carrier protein] O-methyltransferase (EC 2.1.1.197). Genes: bioC (A4V03_11315, A0A1C7GZQ8)
  malonyl-[ACP] + S-adenosyl-L-methionine = malonyl-[ACP] methyl ester + S-adenosyl-L-homocysteine [RHEA:17105]
